# Cellular respiration > tricarboxylic acid cycle > succinate dehydrogenase complex > components

Organism: Solanum tuberosum
Source: MapMan bin assignment (PLAZA 5.0)

Cellular respiration > tricarboxylic acid cycle > succinate dehydrogenase complex > components > flavoprotein component SDH1 (1):
LOC102604123

Cellular respiration > tricarboxylic acid cycle > succinate dehydrogenase complex > components > iron-sulphur component SDH2 (4):
- LOC102589264 (succinate dehydrogenase [ubiquinone] iron-sulfur subunit 2, mitochondrial)
- PGSC0003DMG400020612
- PGSC0003DMG400024973
- PGSC0003DMG400036514

Cellular respiration > tricarboxylic acid cycle > succinate dehydrogenase complex > components > membrane-anchor component SDH3 (1):
- PGSC0003DMG402008334

Cellular respiration > tricarboxylic acid cycle > succinate dehydrogenase complex > components > component SDH5 (2):
LOC102602567, LOC102604541

Cellular respiration > tricarboxylic acid cycle > succinate dehydrogenase complex > components > component SDH6 (2):
LOC102582349, LOC102604663

Cellular respiration > tricarboxylic acid cycle > succinate dehydrogenase complex > components > component SDH7 (1):
- LOC102594987 (succinate dehydrogenase subunit 7A, mitochondrial-like)

Identifier: 2.3.6.1
Parent bin: Cellular respiration > tricarboxylic acid cycle > succinate dehydrogenase complex
Child terms with annotated genes: Cellular respiration > tricarboxylic acid cycle > succinate dehydrogenase complex > components > flavoprotein component SDH1 (1); Cellular respiration > tricarboxylic acid cycle > succinate dehydrogenase complex > components > iron-sulphur component SDH2 (4); Cellular respiration > tricarboxylic acid cycle > succinate dehydrogenase complex > components > membrane-anchor component SDH3 (1); Cellular respiration > tricarboxylic acid cycle > succinate dehydrogenase complex > components > component SDH5 (2); Cellular respiration > tricarboxylic acid cycle > succinate dehydrogenase complex > components > component SDH6 (2); Cellular respiration > tricarboxylic acid cycle > succinate dehydrogenase complex > components > component SDH7 (1)
